Regulon: 676781692 targets
Species: Sisymbrium irio
Database: PlantRegMap
Method: promoter scan with the factor's binding motif, no further support

Genes with the motif in their promoter (334):
676771544, 676729938, 676719506, 676744466, 676749962, 676722326, 676776358, 676780764, 676734304, 676772710, 676759286, 676753170, 676735320, 676774850, 676714006, 676707538, 676734236, 676778204, 676706776, 676759276, 676749080, 676705410, 676715894, 676721942, 676774088,
676768534, 676786874, 676770902, 676777336, 676712346, 676784658, 676722686, 676754068, 676745072, 676707468, 676704714, 676776210, 676794568, 676708880, 676753038, 676785120, 676713618, 676721766, 676732972, 676706550, 676738918, 676794934, 676729630, 676773952, 676738312,
676702352, 676759388, 676705448, 676792486, 676737606, 676788162, 676778348, 676728176, 676754442, 676750552, 676777910, 676735138, 676741096, 676771908, 676777922, 676763276, 676766802, 676787640, 676783870, 676701256, 676736686, 676717400, 676709672, 676703942, 676702350,
676737494, 676706904, 676734768, 676707058, 676768006, 676776100, 676721768, 676755968, 676788406, 676739202, 676794816, 676699360, 676714514, 676767300, 676714090, 676751624, 676791708, 676780500, 676760642, 676736880, 676741722, 676703710, 676786580, 676713868, 676765576,
676698114, 676759380, 676710626, 676704434, 676753744, 676765686, 676778702, 676740980, 676785048, 676738646, 676759264, 676755914, 676709050, 676720992, 676783380, 676712522, 676710038, 676787984, 676773716, 676711638, 676774086, 676762202, 676744206, 676739470, 676735962,
676725500, 676714272, 676732546, 676731664, 676773498, 676707442, 676706462, 676712502, 676719792, 676750628, 676751618, 676745584, 676773592, 676714954, 676785930, 676793710, 676703726, 676791878, 676743300, 676766300, 676777928, 676772458, 676788062, 676780558, 676719508,
676710348, 676784636, 676701604, 676715892, 676747480, 676794996, 676714304, 676711640, 676747500, 676708070, 676784910, 676758476, 676712164, 676754628, 676791584, 676713818, 676703740, 676711632, 676724464, 676771672, 676764656, 676762842, 676703038, 676721152, 676774496,
676735426, 676777130, 676714956, 676741450, 676769720, 676715248, 676790094, 676763304, 676766396, 676788708, 676792298, 676794284, 676727388, 676783776, 676755966, 676710476, 676720746, 676774128, 676778638, 676774816, 676776828, 676794096, 676698902, 676718630, 676717292,
676790976, 676749656, 676758050, 676733252, 676767336, 676706940, 676779126, 676736684, 676771670, 676791268, 676771002, 676703552, 676718804, 676777564, 676761220, 676772792, 676721862, 676775410, 676747594, 676708108, 676746772, 676702116, 676715946, 676742534, 676756770,
676752030, 676732706, 676705342, 676744202, 676707540, 676738108, 676725522, 676786710, 676773534, 676792180, 676714168, 676748092, 676707794, 676703244, 676719654, 676791710, 676733678, 676751604, 676768774, 676701878, 676761644, 676783942, 676763388, 676764286, 676701626,
676722336, 676768232, 676698740, 676728104, 676710906, 676788448, 676700152, 676706654, 676729950, 676712484, 676733256, 676731070, 676786872, 676761248, 676748538, 676706850, 676736544, 676714456, 676787716, 676704334, 676761902, 676728266, 676708954, 676735446, 676759378,
676778698, 676763786, 676768552, 676759220, 676780446, 676744950, 676759584, 676755036, 676731216, 676759942, 676784228, 676714076, 676771170, 676772294, 676783178, 676781080, 676750242, 676756354, 676713840, 676736648, 676706868, 676783386, 676750638, 676777092, 676722664,
676708430, 676745460, 676719228, 676706166, 676737564, 676736194, 676786946, 676722020, 676727010, 676737604, 676705352, 676744048, 676716522, 676703600, 676789364, 676765096, 676719982, 676779504, 676790592, 676706652, 676792980, 676701510, 676706036, 676750886, 676728056,
676755286, 676738478, 676746646, 676735800, 676760558, 676747366, 676763764, 676762682, 676762920
